# Starch and sucrose metabolism - Roseburia faecis
KEGG pathway rfc00500
Organism: Roseburia faecis (Prokaryotes > Bacteria > Clostridia > Roseburia)
The steps and any description are KEGG's general ones. This genome's genes are matched to them by orthology.
Class: Metabolism > Carbohydrate metabolism

[Glycogen biosynthesis, glucose-1P => glycogen/starch (module M00854, complete in this genome)]
Step 1: D-Glucose 1-phosphate => UDP-glucose. Reaction R00289. No gene is listed for this step.
Step 2: UDP-glucose => Amylose. Reaction R00292. No gene is listed for this step.
Step 3: From the substrate of step 1: D-Glucose 1-phosphate => ADP-glucose. ATP + D-Glucose 1-phosphate <=> Diphosphate + ADP-glucose (R00948, EC 2.7.7.27). Catalysed by glucose-1-phosphate adenylyltransferase: glgD (ACIRUI_03985), ACIRUI_03990, ACIRUI_14840, glgD (ACIRUI_14845).
Step 4: ADP-glucose => Amylose. ADP-glucose + Amylose <=> ADP + Amylose (R02421, EC 2.4.1.21). Catalysed by starch synthase: glgA (ACIRUI_03465), glgA (ACIRUI_03825).
Step 5: Amylose <=> Starch (R02110, EC 2.4.1.18). Catalysed by 1,4-alpha-glucan branching enzyme: glgB (ACIRUI_10365).

[Glycogen degradation, glycogen => glucose-6P (module M00855, complete in this genome)]
Step 1: Starch => D-Glucose 1-phosphate. Starch + Orthophosphate <=> Amylose + D-Glucose 1-phosphate (R02111, EC 2.4.1.1). Catalysed by glycogen phosphorylase: ACIRUI_16110, ACIRUI_16300; 4-alpha-glucanotransferase: malQ (ACIRUI_04560), malQ (ACIRUI_09360); pullulanase: pulA (ACIRUI_04570).
Step 2: D-Glucose 1-phosphate <=> D-Glucose 6-phosphate (R08639, EC 5.4.2.2). Catalysed by phosphoglucomutase: ACIRUI_06960, ACIRUI_15085.

[Further reactions]
- Starch => Maltodextrin. Starch + n H2O <=> (n+1) Maltodextrin (R11261, EC 3.2.1.68). Catalysed by isoamylase: ACIRUI_02405, ACIRUI_07740.
- D-Glucose 1-phosphate => CDP-glucose. CTP + D-Glucose 1-phosphate <=> Diphosphate + CDP-glucose (R00956, EC 2.7.7.33). Catalysed by glucose-1-phosphate cytidylyltransferase: ACIRUI_13615, rfbF (ACIRUI_13625).
- D-Glucose => D-Glucose 6-phosphate. ATP + D-Glucose <=> ADP + D-Glucose 6-phosphate (R00299, EC 2.7.1.2). Catalysed by glucokinase: ACIRUI_09435, ACIRUI_13925.
- D-Glucose 6-phosphate <=> D-Fructose 6-phosphate (R00771, EC 5.3.1.9). Catalysed by glucose-6-phosphate isomerase: ACIRUI_09840.
- Cellobiose => D-Glucose. Cellobiose + H2O <=> 2 D-Glucose (R00306, EC 3.2.1.21). Catalysed by beta-glucosidase: ACIRUI_06365, ACIRUI_12635, ACIRUI_16250.
- Cellobiose => D-Glucose 1-phosphate + D-Glucose. Cellobiose + Orthophosphate <=> D-Glucose 1-phosphate + D-Glucose (R00952, EC 2.4.1.20). Catalysed by cellobiose phosphorylase: ACIRUI_13835.
- Cellulose => Cellodextrin. Cellulose + H2O <=> Cellulose + Cellodextrin (R11307, EC 3.2.1.4). Catalysed by endoglucanase: ACIRUI_09190.
- Cellodextrin => Cellobiose + D-Glucose. Cellodextrin + (n-2) H2O <=> (n-2) D-Glucose + Cellobiose (R02887, EC 3.2.1.21). Catalysed by beta-glucosidase: ACIRUI_06365, ACIRUI_12635, ACIRUI_16250.
- Cellodextrin <=> Cellobiose (R11308, EC 3.2.1.4). Catalysed by endoglucanase: ACIRUI_09190.
- Starch <=> Dextrin + Maltose (R02112, EC 3.2.1.1, 3.2.1.133). Catalysed by alpha-amylase: ACIRUI_09340; cyclomaltodextrinase / maltogenic alpha-amylase / neopullulanase: ACIRUI_04850, ACIRUI_10895.
- Maltose => D-Glucose. Maltose + H2O <=> 2 D-Glucose (R00028, EC 3.2.1.20). Catalysed by alpha-glucosidase: ACIRUI_07330, ACIRUI_07360.
- Maltose => D-Glucose + Amylose. Amylose + n D-Glucose <=> n Maltose (R05196, EC 2.4.1.25). Catalysed by 4-alpha-glucanotransferase: malQ.
- Dextrin => D-Glucose. Dextrin + H2O <=> D-Glucose + Dextrin (R01791, EC 3.2.1.10). Catalysed by oligo-1,6-glucosidase: ACIRUI_07925.
- Cyclomaltodextrin => Maltodextrin. Cyclomaltodextrin + H2O <=> Maltodextrin (R03122, EC 3.2.1.54). Catalysed by cyclomaltodextrinase / maltogenic alpha-amylase / neopullulanase: ACIRUI_04850, ACIRUI_10895.
- Maltodextrin => Maltose. Maltodextrin + H2O <=> Maltose (R11262, EC 3.2.1.1, 3.2.1.133). Catalysed by alpha-amylase: ACIRUI_09340; cyclomaltodextrinase / maltogenic alpha-amylase / neopullulanase: ACIRUI_04850, ACIRUI_10895.
- Sucrose => D-Glucose + D-Fructose. Sucrose + H2O <=> D-Fructose + D-Glucose (R00801, EC 3.2.1.10, 3.2.1.20, 3.2.1.26). Catalysed by oligo-1,6-glucosidase: ACIRUI_07925; alpha-glucosidase: ACIRUI_07330, ACIRUI_07360; beta-fructofuranosidase: ACIRUI_11980.
- D-Fructose => D-Fructose 6-phosphate. ATP + D-Fructose <=> ADP + D-Fructose 6-phosphate (R00760, EC 2.7.1.4). Catalysed by fructokinase: ACIRUI_06735, ACIRUI_11985.
- Sucrose <=> D-Fructose + D-Glucose 1-phosphate. Sucrose + Orthophosphate <=> D-Fructose + D-Glucose 1-phosphate (R00803, EC 2.4.1.7). Catalysed by sucrose phosphorylase: gtfA (ACIRUI_12740).
- Sucrose 6-phosphate => D-Fructose + D-Glucose 6-phosphate. Sucrose 6-phosphate + H2O <=> D-Fructose + D-Glucose 6-phosphate (R03921, EC 3.2.1.26). Catalysed by beta-fructofuranosidase: ACIRUI_11980.
- Isomaltose => D-Glucose. Isomaltose + H2O <=> alpha-D-Glucose + D-Glucose (R01718, EC 3.2.1.10). Catalysed by oligo-1,6-glucosidase: ACIRUI_07925.
- beta-D-Glucoside => D-Glucose. beta-D-Glucoside + H2O <=> D-Glucose + ROH (R03527, EC 3.2.1.21). Catalysed by beta-glucosidase: ACIRUI_06365, ACIRUI_12635, ACIRUI_16250.

[Modules complete in this genome]
- Glycogen degradation, glycogen => glucose-6P (M00855)
- Glycogen biosynthesis, glucose-1P => glycogen/starch (M00854)
